Ascorbate and aldarate metabolism in Citrobacter youngae ATCC 29220
Subsystem of AGORA2 Citrobacter youngae ATCC 29220, a genome-scale metabolic model of Citrobacter youngae ATCC 29220, version 2.01. It holds 7 reactions and 7 genes.

reaction | equation | compartment | EC | gene rule | PMID
L-ascorbate 6-phosphate lactonase | L-ascorbate-6-phosphate + H2O => 3-keto-L-gulonate-6-phosphate + H+ | cytosol | 3.1.1.- | 500640.5.peg.548 | -
2,5-diketo-D-gluconate reductase | 2,5-diketo-D-gluconate + H+ + NADPH => 2-Dehydro-L-gulonate + NADP+ | cytosol | 1.1.1.346 | 500640.5.peg.2515 and 500640.5.peg.3678 | -
galactarate dehydratase | D-Galactarate => 5-Dehydro-4-deoxy-D-glucarate + H2O | cytosol | 4.2.1.42 | 500640.5.peg.3806 | -
5-dehydro-4-deoxyglucarate aldolase | 5-Dehydro-4-deoxy-D-glucarate => 2-Hydroxy-3-oxopropanoate + Pyruvate | cytosol | 4.1.2.20 | 500640.5.peg.3804 | -
2-dehydro-3-deoxyglucarate aldolase (EC 4.1.2.20) | 2-Hydroxy-3-oxopropanoate + Pyruvate <=> 2-Dehydro-3-deoxy-D-glucarate | cytosol | 4.1.2.20 | 500640.5.peg.3804 | -
glucarate dehydratase | D-glucarate(2-) => 5-Dehydro-4-deoxy-D-glucarate + H2O | cytosol | 4.2.1.40 | 500640.5.peg.4193 and 500640.5.peg.4194 | -
D-glucarate hydro-lyase | D-glucarate(2-) => 2-Dehydro-3-deoxy-D-glucarate + H2O | cytosol | 4.2.1.40 | 500640.5.peg.4193 and 500640.5.peg.4194 | -